One carbon pool by folate in unclassified Christensenellaceae-Catabacteriaceae (metagenomic species pangenome msp_1743)
Subsystem of Gut microbiome atlas model msp_1743, a genome-scale metabolic model of unclassified Christensenellaceae-Catabacteriaceae (metagenomic species pangenome msp_1743). It holds 6 reactions.
The model file names no subsystems; reactions are grouped by the subsystem or pathway that their identifiers have in BiGG, VMH, KEGG or MetaCyc, so a group may be only a fragment of its pathway.

1. 5,10-methylenetetrahydrofolate:NADP+ oxidoreductase (rxn00907), EC 1.5.1.5
   NADP + 5-10-Methylenetetrahydrofolate <=> NADPH + 5-10-Methenyltetrahydrofolate  (cytosol)

2. 5,10-Methenyltetrahydrofolate 5-hydrolase(decyclizing) (rxn01211), EC 3.5.4.9, 6.3.4.3
   H2O + 5-10-Methenyltetrahydrofolate <=> H+ + 10-Formyltetrahydrofolate  (cytosol)

3. rxn03005, EC 2.1.2.2
   H2O + 5-10-Methenyltetrahydrofolate + GAR => 2 H+ + Tetrahydrofolate + N-Formyl-GAR  (cytosol)

4. Formate:tetrahydrofolate ligase (ADP-forming) (rxn00690), EC 3.5.4.9, 6.3.4.3
   ATP + Formate + Tetrahydrofolate => ADP + Phosphate + 10-Formyltetrahydrofolate  (cytosol)

5. 5,6,7,8-Tetrahydrofolate:NAD+ oxidoreductase (rxn14120), EC 1.5.1.3
   2 NAD + Tetrahydrofolate <=> 2 NADH + 2 H+ + Folate  (cytosol)

6. 5-methyltetrahydrofolate:NAD+ oxidoreductase (rxn04954), EC 1.5.1.20
   NADH + H+ + 5-10-Methylenetetrahydrofolate => NAD + 5-Methyltetrahydrofolate  (cytosol)